Pathway: Sulfoquinovose metabolism - Nocardiopsis alba
KEGG pathway nal00566
Organism: Nocardiopsis alba (Prokaryotes > Bacteria > Actinomycetota > Nocardiopsis)
The steps and any description are KEGG's general ones. This genome's genes are matched to them by orthology.
Only part of this genome's gene assignments is listed here.

Reactions
6-Sulfo-beta-D-quinovose <=> 6-Deoxy-6-sulfo-D-fructose (R10765, EC 5.3.1.31). Catalysed by sulfoquinovose isomerase: B005_2269.
(2R)-3-Sulfolactate <=> 3-Sulfopyruvate. (2R)-3-Sulfolactate + NAD+ <=> 3-Sulfopyruvate + NADH + H+ (R07136, EC 1.1.1.37). Catalysed by malate dehydrogenase: B005_3677.
